1,6-anhydro-N-acetylmuramate degradation in Acinetobacter brisouii CIP 110357

Class: Amino-sugar metabolism. Proteins placed by automatic annotation (unreviewed entries).

Member: anhydro-N-acetylmuramic acid kinase (EC 2.7.1.170). Genes: anmK (P255_02656, V2U8F6)
  1,6-anhydro-N-acetyl-beta-muramate + ATP + H2O = N-acetyl-D-muramate 6-phosphate + ADP + H(+) [RHEA:24952]
